A KEGG organism pathway
Organism: Pseudopodoces humilis (Tibetan ground-tit) (Eukaryotes > Animals > Birds > Passeriformes)
The steps and any description are KEGG's general ones. This genome's genes are matched to them by orthology.

[Interactions and regulation (reference wiring, genes placed by orthology)]
Leukotriene B4/8(S)-HETE activates PPARA by phosphorylation.
9-cis-Retinoic acid activates RXRA/RXRG by phosphorylation.
The complex of PPARA + RXRA/RXRG induces expression of HMGCS1/HMGCS2, APOA1, APOC3, APOA5, PLTP, ME1/ME3, SCD5/SCD, FADS2, CYP7A1, CYP8B1, NR1H3, DBI, FABP1, SLC27A4/SLC27A1, LPL, ACSL3 group (ACSL3, ACSL4, ACSL1, ACSL5, ACSL6, ACSBG2, ACSBG1), EHHADH, ACAA1, SCP2, ACOX1/ACOX3/ACOX2, CPT1A/102105403 [CPT1B], CPT2, ACADM/102108551 [ACADM] and ANGPTL4.
The complex of PPARD + RXRA/RXRG induces expression of FABP3, CPT1A/102105403 [CPT1B], ACADL, LPL, ACOX1/ACOX3/ACOX2, ANGPTL4, ILK, PDPK1 and UBB/UBC.
9(S)-HODE/13(S)-HODE activates PPARG by phosphorylation.
The complex of PPARG + RXRA/RXRG induces expression of SCD5/SCD, NR1H3, CYP27A1, SLC27A4/SLC27A1, CD36, LPL, ACSL3 group, CPT1A/102105403 [CPT1B], ANGPTL4, PLIN1/PLIN2, 102104682 [FABP4], ADIPOQ, SORBS1, LOC102110938, PCK1, LOC102111295 and GK.

[Genes]
ME1 (102100466): NADP-dependent malic enzyme isoform X1 [K00029; EC 1.1.1.40]
ME3 (102103284): NADP-dependent malic enzyme, mitochondrial [K00029; EC 1.1.1.40]
ACOX1 (102104224): peroxisomal acyl-coenzyme A oxidase 1 isoform X1 [K00232; EC 1.3.3.6]
ACOX3 (102108066): peroxisomal acyl-coenzyme A oxidase 3 isoform X1 [K00232; EC 1.3.3.6]
102108551: medium-chain specific acyl-CoA dehydrogenase, mitochondrial isoform X1 [K00249; EC 1.3.8.7]
ACADM (102111183): medium-chain specific acyl-CoA dehydrogenase, mitochondrial isoform X2 [K00249; EC 1.3.8.7]
ACADL (102106512): long-chain specific acyl-CoA dehydrogenase, mitochondrial [K00255; EC 1.3.8.8]
CYP27A1 (102102670): sterol 26-hydroxylase, mitochondrial [K00488; EC 1.14.15.15]
CYP7A1 (102101999): cholesterol 7-alpha-monooxygenase isoform X1 [K00489; EC 1.14.14.23]
SCD5 (102109623): stearoyl-CoA desaturase 5 [K00507; EC 1.14.19.1]
SCD (102111514): acyl-CoA desaturase [K00507; EC 1.14.19.1]
GK (102102176): glycerol kinase isoform X1 [K00864; EC 2.7.1.30]
LPL (102111905): lipoprotein lipase isoform X1 [K01059; EC 3.1.1.34]
LOC102110938 (102110938): interstitial collagenase [K01388; EC 3.4.24.7]
PCK1 (102105806): phosphoenolpyruvate carboxykinase, cytosolic [GTP] [K01596; EC 4.1.1.32]
HMGCS1 (102100699): hydroxymethylglutaryl-CoA synthase, cytoplasmic isoform X1 [K01641; EC 2.3.3.10]
HMGCS2 (102109677): hydroxymethylglutaryl-CoA synthase, mitochondrial [K01641; EC 2.3.3.10]
ACSL3 (102103689): long-chain-fatty-acid--CoA ligase 3 [K01897; EC 6.2.1.3]
ACSL4 (102103935): long-chain-fatty-acid--CoA ligase 4 isoform X1 [K01897; EC 6.2.1.3]
ACSL1 (102104861): long-chain-fatty-acid--CoA ligase 1 [K01897; EC 6.2.1.3]
ACSL5 (102110130): long-chain-fatty-acid--CoA ligase 5 [K01897; EC 6.2.1.3]
ACSL6 (102113868): long-chain-fatty-acid--CoA ligase 6 isoform X2 [K01897; EC 6.2.1.3]
PPARD (102113514): peroxisome proliferator-activated receptor delta isoform X1 [K04504]
SORBS1 (102108988): sorbin and SH3 domain containing protein 1 [K06086]
CD36 (102111827): platelet glycoprotein 4 [K06259]
ILK (102104711): integrin-linked protein kinase [K06272; EC 2.7.11.1]
PDPK1 (102107665): 3-phosphoinositide-dependent protein kinase 1 isoform X1 [K06276; EC 2.7.11.1]
PPARA (102113821): peroxisome proliferator-activated receptor alpha isoform X1 [K07294]
ADIPOQ (102099171): adiponectin isoform X1 [K07296]
CYP8B1 (102112501): 7-alpha-hydroxycholest-4-en-3-one 12-alpha-hydroxylase [K07431; EC 1.14.14.139]
ACAA1 (102108642): 3-ketoacyl-CoA thiolase, peroxisomal [K07513; EC 2.3.1.16]
EHHADH (102112202): peroxisomal bifunctional enzyme isoform X1 [K07514; EC 4.2.1.17, 1.1.1.35, 5.3.3.8]
RXRA (102099900): retinoic acid receptor RXR-alpha [K08524]
RXRG (102114310): retinoic acid receptor RXR-gamma [K08526]
PPARG (102104364): peroxisome proliferator-activated receptor gamma [K08530]
NR1H3 (102113251): oxysterols receptor LXR-alpha [K08536]
SLC27A4 (102104774): long-chain fatty acid transport protein 4 [K08745; EC 6.2.1.-]
SLC27A1 (102112328): long-chain fatty acid transport protein 1 [K08745; EC 6.2.1.-]
SLC27A5 (102101493): bile acyl-CoA synthetase [K08746; EC 6.2.1.-, 6.2.1.3]
SLC27A6 (102107073): solute carrier family 27 (fatty acid transporter), member 6 [K08749]
FABP1 (102102735): fatty acid-binding protein 1, liver [K08750]
FABP2 (102104131): fatty acid-binding protein 2, intestinal [K08751]
FABP3 (102106009): fatty acid-binding protein 3, muscle and heart [K08752]
102104682: fatty acid-binding protein 4, adipocyte [K08753]
FABP5 (102105168): fatty acid-binding protein 5, epidermal [K08754]
FABP6 (102101332): fatty acid-binding protein 6, ileal (gastrotropin) [K08755]
FABP7 (102111012): fatty acid-binding protein 7, brain [K08756]
APOA1 (102109087): apolipoprotein A-I [K08757]
APOC3 (102102218): apolipoprotein C-III [K08759]
PLTP (102113260): phospholipid transfer protein [K08761]
DBI (102104508): acyl-CoA-binding protein [K08762]
SCP2 (102105546): non-specific lipid-transfer protein [K08764; EC 2.3.1.176]
CPT1A (102103127): carnitine O-palmitoyltransferase 1, liver isoform isoform X1 [K08765; EC 2.3.1.21]
CPT2 (102106295): carnitine O-palmitoyltransferase 2, mitochondrial [K08766; EC 2.3.1.21]
ANGPTL4 (102104848): angiopoietin-like 4 [K08767]
PLIN1 (102113556): perilipin-1 [K08768]
UBB (102106187): polyubiquitin-B isoform X1 [K08770]
UBC (102106241): polyubiquitin-C [K08770]
LOC102111295 (102111295): aquaporin-7 [K08771]
APOA5 (102102586): apolipoprotein A-V [K09025]
ACOX2 (102102070): peroxisomal acyl-coenzyme A oxidase 2 isoform X1 [K10214; EC 1.17.99.3]
FADS2 (102112585): fatty acid desaturase 2 [K10226; EC 1.14.19.3]
ACSBG2 (102107449): long-chain-fatty-acid--CoA ligase ACSBG2 isoform X1 [K15013; EC 6.2.1.3]
ACSBG1 (102111758): long-chain-fatty-acid--CoA ligase ACSBG1 [K15013; EC 6.2.1.3]
PLIN2 (102106366): perilipin-2 [K17284]
102105403: carnitine O-palmitoyltransferase 1, muscle isoform-like [K19523; EC 2.3.1.21]

The pathway described above: PPAR signaling pathway - Pseudopodoces humilis (Tibetan ground-tit)
KEGG pathway phi03320
Class: Organismal Systems > Endocrine system
